EMBL GEMs Roseospirillum parvum 930I: Threonine and Lysine Metabolism
Organism: Roseospirillum parvum 930I
13 reactions and 16 genes.
The model file names no subsystems; reactions are grouped by the subsystem or pathway that their identifiers have in BiGG, VMH, KEGG or MetaCyc, so a group may be only a fragment of its pathway.

1. Aspartate kinase, EC 2.7.2.4
   L-Aspartate + ATP <-> 4-Phospho-L-aspartate + ADP  (cytosol)
   Genes: WP_092614688.1

2. Aspartate-semialdehyde dehydrogenase, EC 1.2.1.11
   L-Aspartate 4-semialdehyde + Nicotinamide adenine dinucleotide phosphate + Phosphate <-> 4-Phospho-L-aspartate + H+ + Nicotinamide adenine dinucleotide phosphate - reduced  (cytosol)
   Genes: WP_092614140.1

3. L-allo-threonine dehydrogenase, EC 1.1.1.381
   L-Allo-threonine + Nicotinamide adenine dinucleotide phosphate <-> L-2-Amino-3-oxobutanoate + H+ + Nicotinamide adenine dinucleotide phosphate - reduced  (cytosol)

4. Homoserine dehydrogenase (NADPH), EC 1.1.1.3
   L-Homoserine + Nicotinamide adenine dinucleotide phosphate <-> L-Aspartate 4-semialdehyde + H+ + Nicotinamide adenine dinucleotide phosphate - reduced  (cytosol)
   Genes: WP_092618637.1

5. Dihydrodipicolinate synthase
   L-Aspartate 4-semialdehyde + Pyruvate -> 2,3-Dihydrodipicolinate + H+ + 2 H2O  (cytosol)
   Genes: WP_092617219.1

6. Dihydrodipicolinate reductase (NADPH), EC 1.3.1.26
   2,3-Dihydrodipicolinate + H+ + Nicotinamide adenine dinucleotide phosphate - reduced -> Nicotinamide adenine dinucleotide phosphate + 2,3,4,5-Tetrahydrodipicolinate  (cytosol)
   Genes: WP_092615695.1

7. Tetrahydrodipicolinate succinylase, EC 2.3.1.117
   H2O + Succinyl-CoA + 2,3,4,5-Tetrahydrodipicolinate -> Coenzyme A + N-Succinyl-2-L-amino-6-oxoheptanedioate  (cytosol)
   Genes: WP_092614827.1 or WP_092617772.1 or WP_092619035.1

8. Succinyldiaminopimelate transaminase, EC 2.6.1.17
   2-Oxoglutarate + N-Succinyl-LL-2,6-diaminoheptanedioate <-> L-Glutamate + N-Succinyl-2-L-amino-6-oxoheptanedioate  (cytosol)
   Genes: WP_092614102.1 or WP_092617592.1 or WP_092620995.1

9. Homoserine kinase, EC 2.7.1.39
   ATP + L-Homoserine -> ADP + H+ + O-Phospho-L-homoserine  (cytosol)
   Genes: WP_092621654.1

10. Threonine synthase, EC 4.2.3.1
   H2O + O-Phospho-L-homoserine -> Phosphate + L-Threonine  (cytosol)
   Genes: WP_092614644.1

11. Succinyl-diaminopimelate desuccinylase, EC 3.5.1.18
   H2O + N-Succinyl-LL-2,6-diaminoheptanedioate -> LL-2,6-Diaminoheptanedioate + Succinate  (cytosol)
   Genes: WP_092619038.1

12. Diaminopimelate epimerase, EC 5.1.1.7
   LL-2,6-Diaminoheptanedioate <-> Meso-2,6-Diaminoheptanedioate  (cytosol)
   Genes: WP_092615809.1

13. Diaminopimelate decarboxylase, EC 4.1.1.20
   Meso-2,6-Diaminoheptanedioate + H+ -> CO2 + L-Lysine  (cytosol)
   Genes: WP_092618035.1

Genes: WP_092614140.1, WP_092614688.1, WP_092618035.1, WP_092615809.1, WP_092615695.1, WP_092617219.1, WP_092618637.1, WP_092621654.1, WP_092619038.1, WP_092614102.1, WP_092617592.1, WP_092620995.1, WP_092614827.1, WP_092617772.1, WP_092619035.1, WP_092614644.1